O-Antigen repeat unit biosynthesis - Thermodesulfobium narugense
KEGG pathway tnr00542
Organism: Thermodesulfobium narugense (Prokaryotes > Bacteria > Thermodesulfobiota > Thermodesulfobium)
Genes are placed on KEGG's reference pathway by orthology. The organism may not use every step.
Only part of this genome's gene assignments is listed here.
Class: Metabolism > Glycan biosynthesis and metabolism

O-antigen is a repetitive glycan polymer synthesized as the most variable part in the lipopolysaccharide (LPS) biosynthesis (map00541). Structural diversity of O-antigen repeat units results from genetic diversity as summarized here for completely sequenced Escherichia coli genomes, many of which are for pathogenic strains.

## Genes
  Thena_0588: Glycosyl transferase, family 4, conserved region-containing protein [K02851; EC 2.7.8.33, 2.7.8.35]
